# Thhalv10020382m.g targets

Organism: Eutrema salsugineum
Source: PlantRegMap
Method: promoter scan with the factor's binding motif, no further support

Genes with the motif in their promoter (220):
Thhalv10000043m.g, Thhalv10000358m.g, Thhalv10000401m.g, Thhalv10000431m.g, Thhalv10000713m.g, Thhalv10000726m.g, Thhalv10000740m.g, Thhalv10000779m.g, Thhalv10000916m.g, Thhalv10000983m.g, Thhalv10001199m.g, Thhalv10001264m.g, Thhalv10001266m.g, Thhalv10001357m.g, Thhalv10001516m.g, Thhalv10001566m.g, Thhalv10001766m.g, Thhalv10001837m.g, Thhalv10001853m.g, Thhalv10001974m.g, Thhalv10001985m.g, Thhalv10002155m.g, Thhalv10002200m.g, Thhalv10002254m.g, Thhalv10002304m.g,
Thhalv10002611m.g, Thhalv10002763m.g, Thhalv10002821m.g, Thhalv10002898m.g, Thhalv10002983m.g, Thhalv10003229m.g, Thhalv10003286m.g, Thhalv10003399m.g, Thhalv10003513m.g, Thhalv10003550m.g, Thhalv10003879m.g, Thhalv10004158m.g, Thhalv10004260m.g, Thhalv10004426m.g, Thhalv10004465m.g, Thhalv10004503m.g, Thhalv10004647m.g, Thhalv10004747m.g, Thhalv10004906m.g, Thhalv10004978m.g, Thhalv10005028m.g, Thhalv10005268m.g, Thhalv10005547m.g, Thhalv10005604m.g, Thhalv10005702m.g,
Thhalv10005766m.g, Thhalv10006020m.g, Thhalv10006044m.g, Thhalv10006280m.g, Thhalv10006330m.g, Thhalv10006462m.g, Thhalv10006467m.g, Thhalv10006487m.g, Thhalv10006988m.g, Thhalv10007022m.g, Thhalv10007089m.g, Thhalv10007323m.g, Thhalv10007549m.g, Thhalv10007602m.g, Thhalv10007681m.g, Thhalv10007757m.g, Thhalv10007888m.g, Thhalv10008046m.g, Thhalv10008150m.g, Thhalv10008337m.g, Thhalv10008579m.g, Thhalv10009168m.g, Thhalv10009215m.g, Thhalv10009346m.g, Thhalv10009362m.g,
Thhalv10009400m.g, Thhalv10009435m.g, Thhalv10009529m.g, Thhalv10009983m.g, Thhalv10010092m.g, Thhalv10010257m.g, Thhalv10010446m.g, Thhalv10010478m.g, Thhalv10010561m.g, Thhalv10010592m.g, Thhalv10010731m.g, Thhalv10010987m.g, Thhalv10011392m.g, Thhalv10011438m.g, Thhalv10011914m.g, Thhalv10011952m.g, Thhalv10011987m.g, Thhalv10012474m.g, Thhalv10012514m.g, Thhalv10012520m.g, Thhalv10012602m.g, Thhalv10012615m.g, Thhalv10012891m.g, Thhalv10012902m.g, Thhalv10012916m.g,
Thhalv10013224m.g, Thhalv10013367m.g, Thhalv10013476m.g, Thhalv10013480m.g, Thhalv10013722m.g, Thhalv10013753m.g, Thhalv10013770m.g, Thhalv10013967m.g, Thhalv10014075m.g, Thhalv10014211m.g, Thhalv10014437m.g, Thhalv10014910m.g, Thhalv10014931m.g, Thhalv10014954m.g, Thhalv10014961m.g, Thhalv10014989m.g, Thhalv10014995m.g, Thhalv10015188m.g, Thhalv10015543m.g, Thhalv10015635m.g, Thhalv10015702m.g, Thhalv10015762m.g, Thhalv10015844m.g, Thhalv10015876m.g, Thhalv10016193m.g,
Thhalv10016296m.g, Thhalv10016463m.g, Thhalv10016539m.g, Thhalv10016584m.g, Thhalv10016796m.g, Thhalv10017034m.g, Thhalv10017529m.g, Thhalv10017534m.g, Thhalv10017871m.g, Thhalv10017939m.g, Thhalv10017962m.g, Thhalv10018021m.g, Thhalv10018036m.g, Thhalv10018126m.g, Thhalv10018236m.g, Thhalv10018364m.g, Thhalv10018415m.g, Thhalv10018840m.g, Thhalv10018915m.g, Thhalv10018999m.g, Thhalv10019060m.g, Thhalv10019076m.g, Thhalv10019137m.g, Thhalv10019173m.g, Thhalv10019226m.g,
Thhalv10019393m.g, Thhalv10019507m.g, Thhalv10019673m.g, Thhalv10019855m.g, Thhalv10019902m.g, Thhalv10019905m.g, Thhalv10020422m.g, Thhalv10020423m.g, Thhalv10020615m.g, Thhalv10020667m.g, Thhalv10020779m.g, Thhalv10020910m.g, Thhalv10021146m.g, Thhalv10021434m.g, Thhalv10021461m.g, Thhalv10021493m.g, Thhalv10021675m.g, Thhalv10021697m.g, Thhalv10022020m.g, Thhalv10022160m.g, Thhalv10022191m.g, Thhalv10022984m.g, Thhalv10023072m.g, Thhalv10023129m.g, Thhalv10023135m.g,
Thhalv10023160m.g, Thhalv10023510m.g, Thhalv10023591m.g, Thhalv10023673m.g, Thhalv10023712m.g, Thhalv10024064m.g, Thhalv10024222m.g, Thhalv10024304m.g, Thhalv10024398m.g, Thhalv10024446m.g, Thhalv10024481m.g, Thhalv10024494m.g, Thhalv10024512m.g, Thhalv10024702m.g, Thhalv10025146m.g, Thhalv10025304m.g, Thhalv10025457m.g, Thhalv10025686m.g, Thhalv10026022m.g, Thhalv10026026m.g, Thhalv10026073m.g, Thhalv10026192m.g, Thhalv10026232m.g, Thhalv10026416m.g, Thhalv10026456m.g,
Thhalv10026793m.g, Thhalv10026818m.g, Thhalv10026898m.g, Thhalv10026904m.g, Thhalv10027063m.g, Thhalv10027073m.g, Thhalv10027108m.g, Thhalv10027534m.g, Thhalv10027767m.g, Thhalv10027934m.g, Thhalv10027948m.g, Thhalv10028096m.g, Thhalv10028107m.g, Thhalv10028177m.g, Thhalv10028196m.g, Thhalv10028344m.g, Thhalv10028648m.g, Thhalv10029145m.g, Thhalv10029211m.g, Thhalv10029230m.g
